L-isoleucine biosynthesis in Bacillus aquiflavi

Class: Amino-acid biosynthesis. Proteins placed by automatic annotation (unreviewed entries).

Sub-pathway: 2-oxobutanoate from L-threonine
Step 1 of 1: threonine ammonia-lyase (EC 4.3.1.19). Genes: ilvA (G4D64_11085, A0A6B3W2B9)
  L-threonine = 2-oxobutanoate + NH4(+) [RHEA:22108]

Sub-pathway: L-isoleucine from 2-oxobutanoate
Step 1 of 4: acetolactate synthase (EC 2.2.1.6). Genes: ilvN (G4D64_09515, A0A6B3W186), ilvB (G4D64_09520, A0A6B3W2H7)
  2 pyruvate + H(+) = (2S)-2-acetolactate + CO2 [RHEA:25249]
Step 2 of 4: ketol-acid reductoisomerase (NADP(+)) (EC 1.1.1.86); ketol-acid reductoisomerase [NAD(P)(+)] (EC 1.1.1.383). Genes: ilvC (G4D64_09510, A0A6B3VXS9)
  (2R)-2,3-dihydroxy-3-methylbutanoate + NADP(+) = (2S)-2-acetolactate + NADPH + H(+) [RHEA:22068]
  (2R,3R)-2,3-dihydroxy-3-methylpentanoate + NADP(+) = (S)-2-ethyl-2-hydroxy-3-oxobutanoate + NADPH + H(+) [RHEA:13493]
Step 3 of 4: dihydroxy-acid dehydratase (EC 4.2.1.9). Genes: ilvD (G4D64_08985, A0A6B3W282)
  (2R)-2,3-dihydroxy-3-methylbutanoate = 3-methyl-2-oxobutanoate + H2O [RHEA:24809]
  (2R,3R)-2,3-dihydroxy-3-methylpentanoate = (S)-3-methyl-2-oxopentanoate + H2O [RHEA:27694]
Step 4 of 4: branched-chain-amino-acid transaminase (EC 2.6.1.42). Genes: ilvE (G4D64_09525, A0A6B3VZJ3)
  L-leucine + 2-oxoglutarate = 4-methyl-2-oxopentanoate + L-glutamate [RHEA:18321]
  L-isoleucine + 2-oxoglutarate = (S)-3-methyl-2-oxopentanoate + L-glutamate [RHEA:24801]
  L-valine + 2-oxoglutarate = 3-methyl-2-oxobutanoate + L-glutamate [RHEA:24813]
Step 4 of 4: branched-chain-amino-acid transaminase (EC 2.6.1.42). Genes: G4D64_05210 (A0A6B3VUM0)
  L-isoleucine + 2-oxoglutarate = (S)-3-methyl-2-oxopentanoate + L-glutamate [RHEA:24801]
  L-leucine + 2-oxoglutarate = 4-methyl-2-oxopentanoate + L-glutamate [RHEA:18321]
  L-valine + 2-oxoglutarate = 3-methyl-2-oxobutanoate + L-glutamate [RHEA:24813]
